# Amino acid metabolism > biosynthesis > aspartate family > aspartate-derived amino acids > isoleucine > acetolactate synthase complex > regulatory subunit

Organism: Brassica rapa
Source: MapMan bin assignment (PLAZA 5.0)

Genes assigned to this bin (6):
BraA04t17967Z, BraA02t05317Z, BraA04t17964Z, BraA05t20310Z, BraA04t17966Z, BraA03t11055Z

Identifier: 4.1.2.2.8.3.2
Parent bin: Amino acid metabolism > biosynthesis > aspartate family > aspartate-derived amino acids > isoleucine > acetolactate synthase complex
